Organism: Pseudoxanthomonas dokdonensis. Proteins placed by automatic annotation (unreviewed entries).

Sub-pathway: N(2)-acetyl-L-ornithine from L-glutamate
Step 2 of 4: acetylglutamate kinase (EC 2.7.2.8). Genes: ABB29_03635 (A0A0R0CNE5)
  N-acetyl-L-glutamate + ATP = N-acetyl-L-glutamyl 5-phosphate + ADP [RHEA:14629]
Step 3 of 4: N-acetyl-gamma-glutamyl-phosphate reductase (EC 1.2.1.38). Genes: argC (ABB29_03645, A0A0R0D0L6)
  N-acetyl-L-glutamate 5-semialdehyde + phosphate + NADP(+) = N-acetyl-L-glutamyl 5-phosphate + NADPH + H(+) [RHEA:21588]
Step 4 of 4: acetylornithine transaminase (EC 2.6.1.11). Genes: argD (ABB29_07140, A0A0R0CKF4)
  N(2)-acetyl-L-ornithine + 2-oxoglutarate = N-acetyl-L-glutamate 5-semialdehyde + L-glutamate [RHEA:18049]

Sub-pathway: carbamoyl phosphate from bicarbonate
Step 1 of 1: carbamoyl-phosphate synthase (glutamine-hydrolyzing) (EC 6.3.5.5). Genes: carA (ABB29_05095, A0A0R0CXQ3)
  hydrogencarbonate + L-glutamine + 2 ATP + H2O = carbamoyl phosphate + L-glutamate + 2 ADP + phosphate + 2 H(+) [RHEA:18633]
  L-glutamine + H2O = L-glutamate + NH4(+) [RHEA:15889]
Step 1 of 1: carbamoyl-phosphate synthase (glutamine-hydrolyzing) (EC 6.3.5.5); carbamoyl-phosphate synthase (ammonia) (EC 6.3.4.16). Genes: carB (ABB29_05105, A0A0R0CMB4)
  hydrogencarbonate + L-glutamine + 2 ATP + H2O = carbamoyl phosphate + L-glutamate + 2 ADP + phosphate + 2 H(+) [RHEA:18633]
  hydrogencarbonate + NH4(+) + 2 ATP = carbamoyl phosphate + 2 ADP + phosphate + 2 H(+) [RHEA:18029]

Sub-pathway: L-arginine from L-ornithine and carbamoyl phosphate
Step 2 of 3: argininosuccinate synthase (EC 6.3.4.5). Genes: argG (ABB29_03620, A0A0R0CZZ3)
  L-citrulline + L-aspartate + ATP = 2-(N(omega)-L-arginino)succinate + AMP + diphosphate + H(+) [RHEA:10932]
Step 3 of 3: argininosuccinate lyase (EC 4.3.2.1). Genes: argH (ABB29_03650, A0A0R0CLM5)
  2-(N(omega)-L-arginino)succinate = fumarate + L-arginine [RHEA:24020]

Not placed at a step:
Member: N-acetylornithine carbamoyltransferase (EC 2.1.3.9). Genes: argF' (ABB29_03615, A0A0R0CWP1)
  N(2)-acetyl-L-ornithine + carbamoyl phosphate = N(2)-acetyl-L-citrulline + phosphate + H(+) [RHEA:18609]
Member. Genes: argE' (ABB29_03630, A0A0R0CMM4)
  N(2)-acetyl-L-citrulline + H2O = L-citrulline + acetate [RHEA:61092]

Pathway: L-arginine biosynthesis (amino-acid biosynthesis) in Pseudoxanthomonas dokdonensis.
